DNA replication in Nitrincola tibetensis

Class: Genetic information processing. Proteins placed by automatic annotation (unreviewed entries).

Member: ribonucleoside-diphosphate reductase (EC 1.17.4.1). Genes: DN062_16450 (A0A364NI36)
  a 2'-deoxyribonucleoside 5'-diphosphate + [thioredoxin]-disulfide + H2O = a ribonucleoside 5'-diphosphate + [thioredoxin]-dithiol [RHEA:23252]
Other members. Genes: DN062_16455 (A0A364NI50)
